Protein homeostasis > ubiquitin-proteasome system > ubiquitin-fold protein deconjugation > RUB deconjugation > deneddylase activities
Oryza brachyantha, MapMan bin assignment (PLAZA 5.0)

Identifier: 19.2.3.3.2
Parent bin: Protein homeostasis > ubiquitin-proteasome system > ubiquitin-fold protein deconjugation > RUB deconjugation
Child terms with annotated genes: Protein homeostasis > ubiquitin-proteasome system > ubiquitin-fold protein deconjugation > RUB deconjugation > deneddylase activities > hydrolase (UCH1/2) (2); Protein homeostasis > ubiquitin-proteasome system > ubiquitin-fold protein deconjugation > RUB deconjugation > deneddylase activities > hydrolase (UCH3) (3); Protein homeostasis > ubiquitin-proteasome system > ubiquitin-fold protein deconjugation > RUB deconjugation > deneddylase activities > deneddylase (DEN1) (1)

Protein homeostasis > ubiquitin-proteasome system > ubiquitin-fold protein deconjugation > RUB deconjugation > deneddylase activities > hydrolase (UCH1/2) (2):
LOC102703008, LOC102713518

Protein homeostasis > ubiquitin-proteasome system > ubiquitin-fold protein deconjugation > RUB deconjugation > deneddylase activities > hydrolase (UCH3) (3):
LOC102705430, LOC102710014, LOC102716756

Protein homeostasis > ubiquitin-proteasome system > ubiquitin-fold protein deconjugation > RUB deconjugation > deneddylase activities > deneddylase (DEN1) (1):
OB0102G10020
